LPS lipid A biosynthesis in Aurantimonas manganoxydans SI85-9A1

Class: Bacterial outer membrane biogenesis. Proteins placed by automatic annotation (unreviewed entries).

Member: UDP-N-acetylglucosamine diphosphorylase (EC 2.7.7.23); glucosamine-1-phosphate N-acetyltransferase (EC 2.3.1.157). Genes: glmU (SI859A1_01708, Q1YHX7)
  N-acetyl-alpha-D-glucosamine 1-phosphate + UTP + H(+) = UDP-N-acetyl-alpha-D-glucosamine + diphosphate [RHEA:13509]
  alpha-D-glucosamine 1-phosphate + acetyl-CoA = N-acetyl-alpha-D-glucosamine 1-phosphate + CoA + H(+) [RHEA:13725]
Member: UDP-3-O-(3-hydroxymyristoyl)glucosamine N-acyltransferase (EC 2.3.1.191). Genes: lpxD (SI859A1_01645, Q1YI39)
  a UDP-3-O-[(3R)-3-hydroxyacyl]-alpha-D-glucosamine + a (3R)-hydroxyacyl-[ACP] = a UDP-2-N,3-O-bis[(3R)-3-hydroxyacyl]-alpha-D-glucosamine + holo-[ACP] + H(+) [RHEA:53836]
